Trehalose biosynthesis in Thiobacillus denitrificans ATCC 25259

Class: Glycan biosynthesis. Proteins placed by automatic annotation (unreviewed entries).

Other members. Genes: Tbd_1173 (Q3SJM8)
